Organism: Elaeis guineensis
Source: OilpalmCyc enzyme list, placed on PMN pathways by enzyme name (computationally predicted pathway/genome database)

Steps:
1. L-asparagine + H2O => L-aspartate + ammonium (EC 3.5.1.38, 3.5.1.1; location: periplasm (sensu Gram-negative Bacteria), cytosol)
   enzyme: asparaginase, encoded by p5.00_sc00017_p0147
   enzyme: L-asparaginase, encoded by p5.00_sc00023_p0106

Genes (2): p5.00_sc00017_p0147, p5.00_sc00023_p0106

The pathway described above is: L-asparagine degradation I

Identifier: ASPARAGINE-DEG1-PWY
Pathway class: L-asparagine Degradation
Evidence in the reference record: experimental

Summary (from the reference record of this pathway):
Asparagine is the first amino acid discovered in plants. It is the major nitrogen transport and storage compound. In plants, asparagine is further metabolized in two routes, via asparaginase (see asparagine degradation I) or asparagine aminotransferase (see asparagine degradation II). Studies in pea suggested that the predominant route differs in different tissues. The asparaginase pathway predominates in seeds, whereas the aminotransferase pathway predominates in leaves. In the asparaginase pathway, as depicted here, asparagine is deaminated to release aspartate and ammonia. The liberated ammonia is reassimilated and utilized in synthesis of all nitrogen-containing-compounds of the cell and in particular the amino acids. In plants, there is no evidence that the other product aspartate is further metabolized to phosphoenolpyruvate as depicted in the MetaCyc human pathway (asparagine degradation I).
